# Homologous recombination - Xanthomonas phaseoli
KEGG pathway xph03440
Organism: Xanthomonas phaseoli (Prokaryotes > Bacteria > other Gammaproteobacteria > Xanthomonas)
Genes are placed on KEGG's reference pathway by orthology. The organism may not use every step.
Class: Genetic Information Processing > Replication and repair

[Genes]
  recJ (XppCFBP6546_20130): single-stranded-DNA-specific exonuclease RecJ [K07462; EC 3.1.-.-]
  XppCFBP6546P_21385 (XppCFBP6546_21385): single-stranded DNA-binding protein [K03111]
  recF (XppCFBP6546_11820): DNA replication/repair protein RecF [K03629]
  recO (XppCFBP6546_04800): DNA repair protein RecO [K03584]
  recR (XppCFBP6546_06030): recombination protein RecR [K06187]
  recA (XppCFBP6546_18985): recombinase RecA [K03553]
  polA (XppCFBP6546_13900): DNA polymerase I [K02335; EC 2.7.7.7]
  ruvA (XppCFBP6546_03360): Holliday junction branch migration protein RuvA [K03550]
  ruvB (XppCFBP6546_03345): Holliday junction branch migration DNA helicase RuvB [K03551; EC 5.6.2.4]
  ruvC (XppCFBP6546_03365): crossover junction endodeoxyribonuclease RuvC [K01159; EC 3.1.21.10]
  recG (XppCFBP6546_17260): ATP-dependent DNA helicase RecG [K03655; EC 5.6.2.4]
  recB (XppCFBP6546_12080): exodeoxyribonuclease V subunit beta [K03582; EC 3.1.11.5]
  recC (XppCFBP6546_12075): exodeoxyribonuclease V subunit gamma [K03583; EC 3.1.11.5]
  XppCFBP6546P_12085 (XppCFBP6546_12085): AAA family ATPase [K03581; EC 3.1.11.5]
  dnaE (XppCFBP6546_04375): DNA polymerase III subunit alpha [K02337; EC 2.7.7.7]
  dnaN (XppCFBP6546_11825): DNA polymerase III subunit beta [K02338; EC 2.7.7.7]
  dnaX (XppCFBP6546_06040): DNA polymerase III subunit gamma/tau [K02343; EC 2.7.7.7]
  XppCFBP6546P_21980 (XppCFBP6546_21980): DNA polymerase III subunit delta [K02340; EC 2.7.7.7]
  XppCFBP6546P_05935 (XppCFBP6546_05935): DNA polymerase III subunit delta' [K02341; EC 2.7.7.7]
  dnaQ (XppCFBP6546_06115): DNA polymerase III subunit epsilon [K02342; EC 2.7.7.7]
  XppCFBP6546P_07990 (XppCFBP6546_07990): DNA polymerase III subunit chi [K02339; EC 2.7.7.7]
  XppCFBP6546P_15290 (XppCFBP6546_15290): primosomal protein N' [K04066; EC 5.6.2.4]
